A KEGG organism pathway
Organism: Brevundimonas nasdae (Prokaryotes > Bacteria > Alphaproteobacteria > Brevundimonas)
Derived from the reference map by orthology, which does not show that the pathway is active here.

Interactions and regulation (reference wiring, genes placed by orthology)
Sulfate/Thiosulfate is linked to the complex of KWG56_07235 [cysA] + cysW + cysT (relation type not given).
Orthophosphate is linked to the complex of pstB + pstA + pstC + KWG56_17090 [pstS] (relation type not given).
Orthophosphoric monoester is linked to the complex of phnC + phnE + phnD (relation type not given).
Capsular polysaccharide is linked to the complex of KWG56_13085 [kpsM] + KWG56_13075 [kpsT] + KWG56_13080 [kpsE] (relation type not given).
L-Glutamate/L-Aspartate is linked to KWG56_11055 [gltL] (relation type not given).
Fe3+ is linked to KWG56_11020 [afuA] (relation type not given).
L-Amino acid is linked to KWG56_05040 [aapJ] (relation type not given).
Lipoprotein is linked to the complex of KWG56_04710 [lolD] + KWG56_04705 [lolC_E_F] (relation type not given).
Lipopolysaccharide is linked to the complex of lptB + lptG + KWG56_07030 [lptF] (relation type not given).
Heme is linked to the complex of ccmA + ccmB + ccmC (relation type not given).
Maltose/Maltodextrin is linked to ugpC (relation type not given).
Galactose oligosaccharide/Cyclomaltodextrin/Maltodextrin is linked to ugpC (relation type not given).
Mannitol/D-Sorbitol is linked to ugpC (relation type not given).
D-Methionine is linked to the complex of KWG56_07720 [metN] + KWG56_07715 [metI] + KWG56_07710 [metQ] (relation type not given).
alpha,alpha-Trehalose/Maltose is linked to ugpC (relation type not given).
Phospholipid is linked to the complex of KWG56_08865 [mlaF] + KWG56_08870 [mlaE] + KWG56_08860 [mlaD] (relation type not given).
L-Arabinose is linked to the complex of araG + araH + KWG56_01155 [araF] (relation type not given).

Genes
KWG56_07220: sulfate ABC transporter substrate-binding protein [K23163]
cysT (KWG56_07225): sulfate ABC transporter permease subunit CysT [K02046]
cysW (KWG56_07230): sulfate ABC transporter permease subunit CysW [K02047]
KWG56_07235: sulfate/molybdate ABC transporter ATP-binding protein [K02045; EC 7.3.2.3]
KWG56_11020: ABC transporter substrate-binding protein [K02012]
ugpC (KWG56_04490): sn-glycerol-3-phosphate ABC transporter ATP-binding protein UgpC [K10111; EC 7.5.2.-]
KWG56_08860: MCE family protein [K02067]
KWG56_08870: ABC transporter permease [K02066]
KWG56_08865: ABC transporter ATP-binding protein [K02065]
KWG56_01155: substrate-binding domain-containing protein [K10537]
araH (KWG56_01165): L-arabinose ABC transporter permease AraH [K10538]
araG (KWG56_01160): L-arabinose ABC transporter ATP-binding protein AraG [K10539; EC 7.5.2.12]
KWG56_17090: substrate-binding domain-containing protein [K02040]
pstC (KWG56_02200): phosphate ABC transporter permease subunit PstC [K02037]
pstA (KWG56_02205): phosphate ABC transporter permease PstA [K02038]
pstB (KWG56_02210): phosphate ABC transporter ATP-binding protein PstB [K02036; EC 7.3.2.1]
phnD (KWG56_17100): phosphate/phosphite/phosphonate ABC transporter substrate-binding protein [K02044]
phnE (KWG56_17095): phosphonate ABC transporter, permease protein PhnE [K02042]
phnC (KWG56_17105): phosphonate ABC transporter ATP-binding protein [K02041; EC 7.3.2.2]
KWG56_11055: amino acid ABC transporter ATP-binding protein [K10004; EC 7.4.2.1]
KWG56_05040: amino acid ABC transporter substrate-binding protein [K09969]
KWG56_07710: MetQ/NlpA family ABC transporter substrate-binding protein [K02073]
KWG56_07715: ABC transporter permease [K02072]
KWG56_07720: ATP-binding cassette domain-containing protein [K02071]
KWG56_13080: chain-length determining protein [K10107]
KWG56_13085: ABC transporter permease [K09688]
KWG56_13075: ABC transporter ATP-binding protein [K09689; EC 7.6.2.12]
KWG56_04705: lipoprotein-releasing ABC transporter permease subunit [K09808]
KWG56_04710: ABC transporter ATP-binding protein [K09810; EC 7.6.2.-]
ccmD (KWG56_15955): heme exporter protein CcmD [K02196]
ccmC (KWG56_15960): heme ABC transporter permease CcmC [K02195]
ccmB (KWG56_15965): heme exporter protein CcmB [K02194]
ccmA (KWG56_15970): heme ABC exporter ATP-binding protein CcmA [K02193; EC 7.6.2.5]
KWG56_07030: LptF/LptG family permease [K07091]
lptG (KWG56_07035): LPS export ABC transporter permease LptG [K11720]
lptB (KWG56_11720): LPS export ABC transporter ATP-binding protein [K06861; EC 7.5.2.5]
KWG56_13195: ABC transporter permease [K09811]
KWG56_13190: ATP-binding cassette domain-containing protein [K09812]
KWG56_09600: ABC transporter ATP-binding protein/permease [K11085; EC 7.5.2.6]
KWG56_03650: ABC transporter ATP-binding protein/permease [K24821]
KWG56_05500: ATP-binding cassette domain-containing protein [K16012]
cydD (KWG56_05495): thiol reductant ABC exporter subunit CydD [K16013]

Name of this pathway: ABC transporters - Brevundimonas nasdae
KEGG pathway bnd02010
Class: Environmental Information Processing > Membrane transport

The ATP-binding cassette (ABC) transporters form one of the largest known protein families, and are widespread in bacteria, archaea, and eukaryotes. They couple ATP hydrolysis to active transport of a wide variety of substrates such as ions, sugars, lipids, sterols, peptides, proteins, and drugs. The structure of a prokaryotic ABC transporter usually consists of three components; typically two integral membrane proteins each having six transmembrane segments, two peripheral proteins that bind and hydrolyze ATP, and a periplasmic (or lipoprotein) substrate-binding protein. Many of the genes for the three components form operons as in fact observed in many bacterial and archaeal genomes. On the other hand, in a typical eukaryotic ABC transporter, the membrane spanning protein and the ATP-binding protein are fused, forming a multi-domain protein with the membrane-spanning domain (MSD) and the nucleotide-binding domain (NBD).
